Lysine degradation in Ogataea polymorpha
Subsystem of BIOMASS (hanpo-GEM), a genome-scale metabolic model of Ogataea polymorpha. It holds 15 reactions and 13 genes.

reaction | equation | compartment | EC | gene rule | PMID
acetyl-CoA C-acetyltransferase | 2 acetyl-CoA <=> acetoacetyl-CoA + coenzyme A | cytoplasm | 2.3.1.9 | Hanpo2_16634 | -
acetyl-CoA C-acetyltransferase | 2 acetyl-CoA <=> acetoacetyl-CoA + coenzyme A | mitochondrion | 2.3.1.9 | Hanpo2_16634 | -
aldehyde dehydrogenase (acetylaldehyde, NAD) | acetaldehyde + H2O + NAD => acetate + 2 H+ + NADH | mitochondrion | 1.2.1.5 | Hanpo2_16764 or Hanpo2_50694 or Hanpo2_92047 or Hanpo2_92307 or Hanpo2_94101 | -
aldehyde dehydrogenase (acetylaldehyde, NADP) | acetaldehyde + H2O + NADP(+) => acetate + 2 H+ + NADPH | mitochondrion | 1.2.1.5 | Hanpo2_16609 or Hanpo2_16656 or Hanpo2_16764 or Hanpo2_50694 or Hanpo2_92047 or Hanpo2_92307 or Hanpo2_94101 or Hanpo2_16764 or Hanpo2_50694 or Hanpo2_92047 or Hanpo2_92307 or Hanpo2_94101 | -
aldehyde dehydrogenase (indole-3-acetaldehyde, NAD) | H2O + indol-3-ylacetaldehyde + NAD => 2 H+ + indole-3-acetate + NADH | mitochondrion | 1.2.1.5 | Hanpo2_16764 or Hanpo2_50694 or Hanpo2_92047 or Hanpo2_92307 or Hanpo2_94101 | -
aldehyde dehydrogenase (indole-3-acetaldehyde, NADP) | H2O + indol-3-ylacetaldehyde + NADP(+) => 2 H+ + indole-3-acetate + NADPH | mitochondrion | 1.2.1.5 | Hanpo2_16609 or Hanpo2_16656 or Hanpo2_16764 or Hanpo2_50694 or Hanpo2_92047 or Hanpo2_92307 or Hanpo2_94101 or Hanpo2_16764 or Hanpo2_50694 or Hanpo2_92047 or Hanpo2_92307 or Hanpo2_94101 | -
Aminobutyraldehyde dehydrogenase | 4-aminobutanal + H2O + NAD => gamma-aminobutyrate + 2 H+ + NADH | mitochondrion | 1.2.1.5 | Hanpo2_16764 or Hanpo2_50694 or Hanpo2_92047 or Hanpo2_92307 or Hanpo2_94101 | -
saccharopine dehydrogenase (NADP, L-glutamate forming) | H+ + L-allysine + L-glutamate + NADPH => H2O + L-saccharopine + NADP(+) | cytoplasm | 1.5.1.10 | Hanpo2_77849 | -
saccharopine dehydrogenase (NAD, L-lysine forming) | H2O + L-saccharopine + NAD => 2-oxoglutarate + H+ + L-lysine + NADH | cytoplasm | 1.5.1.7 | Hanpo2_103592 | -
aldehyde dehydrogenase (acetaldehyde, NADP) | acetaldehyde + H2O + NADP(+) => acetate + 2 H+ + NADPH | cytoplasm | 1.2.1.4 | Hanpo2_16609 or Hanpo2_16764 or Hanpo2_50694 or Hanpo2_92047 or Hanpo2_92307 or Hanpo2_94101 | -
aldehyde dehydrogenase (indole-3-acetaldehyde, NADP) | H2O + indol-3-ylacetaldehyde + NADP(+) => 2 H+ + indole-3-acetate + NADPH | cytoplasm | 1.2.1.4 | Hanpo2_16609 or Hanpo2_16764 or Hanpo2_50694 or Hanpo2_92047 or Hanpo2_92307 or Hanpo2_94101 | -
succinate-semialdehyde dehydrogenase (NADP) | H2O + NADP(+) + succinic semialdehyde => 2 H+ + NADPH + succinate | cytoplasm | 1.2.1.16 | Hanpo2_16609 or Hanpo2_16656 or Hanpo2_16764 | -
glycine-cleavage complex (lipoamide) | dihydrolipoamide + NAD => H+ + lipoamide + NADH | mitochondrion | 1.2.4.2, 1.4.4.2, 1.8.1.4, 2.1.2.10, 2.3.1.61 | Hanpo2_17478 and Hanpo2_91309 and Hanpo2_17421 | -
oxoglutarate dehydrogenase (lipoamide) | 2-oxoglutarate + H+ + lipoamide => carbon dioxide + S(8)-succinyldihydrolipoamide | mitochondrion | 1.2.4.2, 1.8.1.4, 2.3.1.61 | Hanpo2_17478 and Hanpo2_91309 and Hanpo2_17421 | -
oxoglutarate dehydrogenase (dihydrolipoamide S-succinyltransferase) | coenzyme A + S(8)-succinyldihydrolipoamide => dihydrolipoamide + succinyl-CoA | mitochondrion | 1.2.4.2, 1.8.1.4, 2.3.1.61 | Hanpo2_17478 and Hanpo2_91309 and Hanpo2_17421 | -

Genes: Hanpo2_16634, Hanpo2_16609, Hanpo2_16764, Hanpo2_50694, Hanpo2_92047, Hanpo2_92307, Hanpo2_94101, Hanpo2_16656, Hanpo2_17478, Hanpo2_91309, Hanpo2_17421, Hanpo2_103592, Hanpo2_77849